Riboflavin metabolism - Candidatus Methylospira mobilis
KEGG pathway mmob00740
Organism: Candidatus Methylospira mobilis (Prokaryotes > Bacteria > other Gammaproteobacteria > Methylospira)
The steps and any description are KEGG's general ones. This genome's genes are matched to them by orthology.
Class: Metabolism > Metabolism of cofactors and vitamins

Riboflavin biosynthesis, plants and bacteria, GTP => riboflavin/FMN/FAD (module M00125, complete in this genome):
1. GTP => 2,5-Diamino-6-(5-phospho-D-ribosylamino)pyrimidin-4(3H)-one. GTP + 4 H2O <=> Formate + 2,5-Diamino-6-(5-phospho-D-ribosylamino)pyrimidin-4(3H)-one + 2 Orthophosphate (R00425, EC 3.5.4.25). Catalysed by GTP cyclohydrolase II: ribA (F6R98_12000); 3,4-dihydroxy 2-butanone 4-phosphate synthase / GTP cyclohydrolase II: ribB (F6R98_12530), F6R98_08690.
2. 2,5-Diamino-6-(5-phospho-D-ribosylamino)pyrimidin-4(3H)-one => 5-Amino-6-(5'-phosphoribosylamino)uracil. 2,5-Diamino-6-(5-phospho-D-ribosylamino)pyrimidin-4(3H)-one + H2O <=> 5-Amino-6-(5'-phosphoribosylamino)uracil + Ammonia (R03459, EC 3.5.4.26). Catalysed by diaminohydroxyphosphoribosylaminopyrimidine deaminase / 5-amino-6-(5-phosphoribosylamino)uracil reductase: ribD (F6R98_12540).
3. 5-Amino-6-(5'-phosphoribosylamino)uracil => 5-Amino-6-(5'-phospho-D-ribitylamino)uracil. 5-Amino-6-(5'-phospho-D-ribitylamino)uracil + NADP+ <=> 5-Amino-6-(5'-phosphoribosylamino)uracil + NADPH + H+ (R03458, EC 1.1.1.193). Catalysed by diaminohydroxyphosphoribosylaminopyrimidine deaminase / 5-amino-6-(5-phosphoribosylamino)uracil reductase: ribD.
4. 5-Amino-6-(5'-phospho-D-ribitylamino)uracil => 5-Amino-6-(1-D-ribitylamino)uracil. 5-Amino-6-(5'-phospho-D-ribitylamino)uracil + H2O <=> 5-Amino-6-(1-D-ribitylamino)uracil + Orthophosphate (R07280, EC 3.1.3.104). Catalysed by FMN hydrolase / 5-amino-6-(5-phospho-D-ribitylamino)uracil phosphatase: F6R98_08695.
5. New starting compound: D-Ribulose 5-phosphate => L-3,4-Dihydroxybutan-2-one 4-phosphate. D-Ribulose 5-phosphate <=> L-3,4-Dihydroxybutan-2-one 4-phosphate + Formate (R07281, EC 4.1.99.12). Catalysed by 3,4-dihydroxy 2-butanone 4-phosphate synthase / GTP cyclohydrolase II: ribB, F6R98_08690.
6. 5-Amino-6-(1-D-ribitylamino)uracil + L-3,4-Dihydroxybutan-2-one 4-phosphate => 6,7-Dimethyl-8-(D-ribityl)lumazine. 5-Amino-6-(1-D-ribitylamino)uracil + L-3,4-Dihydroxybutan-2-one 4-phosphate <=> 6,7-Dimethyl-8-(D-ribityl)lumazine + 2 H2O + Orthophosphate (R04457, EC 2.5.1.78). Catalysed by 6,7-dimethyl-8-ribityllumazine synthase: ribE (F6R98_12525).
7. 6,7-Dimethyl-8-(D-ribityl)lumazine => Riboflavin. 2 6,7-Dimethyl-8-(D-ribityl)lumazine <=> Riboflavin + 5-Amino-6-(1-D-ribitylamino)uracil (R00066, EC 2.5.1.9). Catalysed by riboflavin synthase: F6R98_12535.
8. Riboflavin => FMN. ATP + Riboflavin <=> ADP + FMN (R00549, EC 2.7.1.26). Catalysed by riboflavin kinase / FMN adenylyltransferase: ribF (F6R98_16085).
9. FMN => FAD. ATP + FMN <=> Diphosphate + FAD (R00161, EC 2.7.7.2). Catalysed by riboflavin kinase / FMN adenylyltransferase: ribF.

Further reactions:
  FMN => Riboflavin. FMN + H2O <=> Riboflavin + Orthophosphate (R00548, EC 3.1.3.102, 3.1.3.2). Catalysed by 4-phytase / acid phosphatase: F6R98_16485; FMN hydrolase / 5-amino-6-(5-phospho-D-ribitylamino)uracil phosphatase: F6R98_08695.
  Reduced FMN => Dimethylbenzimidazole. Reduced FMN + Oxygen <=> Dimethylbenzimidazole + D-Erythrose 4-phosphate + H2O (R09083, EC 1.13.11.79). Catalysed by 5,6-dimethylbenzimidazole synthase: bluB (F6R98_12905).
  Dimethylallyl phosphate + Reduced FMN => Prenylated FMNH2. Dimethylallyl phosphate + Reduced FMN <=> Prenylated FMNH2 + Orthophosphate (R11225, EC 2.5.1.129). Catalysed by flavin prenyltransferase: F6R98_17175.
  FMN => Reduced FMN. Reduced FMN + NADP+ <=> FMN + NADPH + H+ (R05706, EC 1.5.1.38). Catalysed by FMN reductase: msuE (F6R98_11740), F6R98_08850.
  Dimethylallyl diphosphate => Dimethylallyl phosphate. Dimethylallyl diphosphate + H2O <=> Dimethylallyl phosphate + Orthophosphate (R12896, EC 3.6.1.-). Catalysed by ADP-ribose diphosphatase: F6R98_10215.

Modules complete in this genome:
  Riboflavin biosynthesis, plants and bacteria, GTP => riboflavin/FMN/FAD (M00125)
